PpGpp biosynthesis in Trichococcus palustris

Class: Purine metabolism. Proteins placed by automatic annotation (unreviewed entries).

Sub-pathway: ppGpp from GTP
Step 1 of 2: GTP diphosphokinase (EC 2.7.6.5). Genes: Tpal_853 (A0A143YE08)
  GTP + ATP = guanosine 3'-diphosphate 5'-triphosphate + AMP [RHEA:22088]

Not placed at a step:
Other members. Genes: Tpal_1432 (A0A143YIK2)
